Phenylalanine metabolism - Agrilus planipennis (emerald ash borer)
KEGG pathway apln00360
Organism: Agrilus planipennis (emerald ash borer) (Eukaryotes > Animals > Insects > Coleoptera)
Genes are placed on KEGG's reference pathway by orthology. The organism may not use every step.
Class: Metabolism > Amino acid metabolism

Reactions:
Phenylpyruvate <=> L-Phenylalanine. L-Phenylalanine + 2-Oxoglutarate <=> Phenylpyruvate + L-Glutamate (R00694, EC 2.6.1.1, 2.6.1.5). Catalysed by tyrosine aminotransferase: 108740826; aspartate aminotransferase, cytoplasmic: 108735591, 108741316; aspartate aminotransferase, mitochondrial: Got2 (108739821).
Phenylpyruvate => 2-Hydroxyphenylacetate. Phenylpyruvate + Oxygen <=> 2-Hydroxyphenylacetate + CO2 (R01372, EC 1.13.11.27). Catalysed by 4-hydroxyphenylpyruvate dioxygenase: 108734260.
Phenylacetaldehyde <=> Phenylacetic acid. Phenylacetaldehyde + NAD+ + H2O <=> Phenylacetic acid + NADH + H+ (R02536, EC 1.2.1.5). Catalysed by aldehyde dehydrogenase (NAD(P)+): 108737710, 108737842.
Phenylacetaldehyde <=> Phenylacetic acid. Phenylacetaldehyde + NADP+ + H2O <=> Phenylacetic acid + NADPH + H+ (R02537, EC 1.2.1.5). Catalysed by aldehyde dehydrogenase (NAD(P)+): 108737710, 108737842.
Phenylpyruvate <=> 2-Hydroxy-3-phenylpropenoate (R01378, EC 5.3.2.1). Catalysed by phenylpyruvate tautomerase: 108735183.
L-Phenylalanine => Phenethylamine. L-Phenylalanine <=> Phenethylamine + CO2 (R00699, EC 4.1.1.28). Catalysed by aromatic-L-amino-acid/L-tryptophan decarboxylase: 108739725, 112905435.
L-Phenylalanine => L-Tyrosine. Tetrahydrobiopterin + L-Phenylalanine + Oxygen <=> Dihydrobiopterin + L-Tyrosine + H2O (R01795, EC 1.14.16.1). Catalysed by phenylalanine-4-hydroxylase: 108737165.
